Sec pathway in Paraconexibacter antarcticus 02-257

Genome GCF_024220175.1 (Actinomycetota); 7 of 9 orthologous groups present.

- SecA, Preprotein translocase subunit SecA (COG0653): NBH00_RS06480 (WP_302182705.1, 948 aa)
- SecE, Preprotein translocase subunit SecE (COG0690): NBH00_RS04705 (WP_254572196.1, 103 aa)
- SecG, Protein translocase subunit SecG (COG1314): NBH00_RS11500 (WP_254573461.1, 77 aa)
- SecY, Preprotein translocase subunit SecY (COG0201): NBH00_RS04940 (WP_254572237.1, 423 aa)
- Srp, Signal recognition particle GTPase Srp/Ffh (COG0541): NBH00_RS17200 (WP_254569824.1, 444 aa)
- FtsY, Signal recognition particle GTPase FtsY (COG0552): NBH00_RS17215 (WP_254569827.1, 336 aa)
- YidC, Membrane protein insertase Oxa1/YidC/SpoIIIJ (COG0706): NBH00_RS25150 (WP_254571306.1, 351 aa)
Not found in this genome: SecB (COG1952), Oxa1 (COG1422)
